Pathway: Non-homologous end-joining - Perca fluviatilis (European perch)
KEGG pathway pflt03450
Organism: Perca fluviatilis (European perch) (Eukaryotes > Animals > Fishes > other Teleostei)
Derived from the reference map by orthology, which does not show that the pathway is active here.
Only part of this genome's gene assignments is listed here.
Class: Genetic Information Processing > Replication and repair

Nonhomologous end joining (NHEJ) eliminates DNA double-strand breaks (DSBs) by direct ligation. NHEJ involves binding of the KU heterodimer to double-stranded DNA ends, recruitment of DNA-PKcs (MRX complex in yeast), processing of ends, and recruitment of the DNA ligase IV (LIG4)-XRCC4 complex, which brings about ligation. A recent study shows that bacteria accomplish NHEJ using just two proteins (Ku and DNA ligase), whereas eukaryotes require many factors. NHEJ repairs DSBs at all stages of the cell cycle, bringing about the ligation of two DNA DSBs without the need for sequence homology, and so is error-prone.

Genes:
poll (120564875): DNA polymerase lambda [K03512; EC 2.7.7.7, 4.2.99.-]
fen1 (120552051): flap endonuclease-1 [K04799; EC 3.1.-.-]
zgc:110269 (120567982): flap endonuclease-1 [K04799; EC 3.1.-.-]
